Purine nucleoside salvage in Devosia marina

Class: Purine metabolism. Proteins placed by automatic annotation (unreviewed entries).

Other members. Genes: GO014_17150 (A0A7X3FU89)
